A pathway in Bos taurus.

How the pathway is wired (the order is not curated; it follows the arrows of the diagram):
1. Lysine leads to [Saccharopine pathway]
2. Lysine leads to [Pipecolic acid pathway]
3. [Saccharopine pathway] leads to 2-aminoadipic semialdehyde
4. 2-aminoadipic semialdehyde is converted to L-2-Aminoadipic acid (catalysed by ALDH7A1; Reaction not part of Rhea [2022-11-04])
5. L-2-Aminoadipic acid is converted to 2-Oxoadipic acid (Rhea 12602)
6. 2-Oxoadipic acid is converted to glutaryl-coenzyme A (Rhea 30796)
7. glutaryl-coenzyme A is converted to Glutaric acid (Rhea 40576)
8. glutaryl-coenzyme A is converted to glutarylcarnitine (Reaction not part of Rhea [2022-11-04])
9. glutaryl-coenzyme A is converted to Glutaconyl coenzyme A (catalysed by GCDH; linked disease: Glutaric aciduria type I; Rhea 47421)
10. Glutaconyl coenzyme A is converted to Glutaconic acid
11. Glutaconyl coenzyme A is converted to 3-hydroxyglutaryl CoA (Reaction not part of Rhea [2022-11-04])
12. Glutaconyl coenzyme A is converted to Crotonyl CoA (catalysed by GCDH; linked disease: Glutaric aciduria type I; Rhea 23973; Rhea ID based on alternative name overal for crotonyl CoA)
13. 3-hydroxyglutaryl CoA is converted to 3-Hydroxyglutaric acid (Reaction not part of Rhea [2022-11-04])
14. Crotonyl CoA is converted to Acetyl coenzyme A (Reaction not part of Rhea [2022-11-04])
15. [Pipecolic acid pathway] leads to 2-aminoadipic semialdehyde
16. Hydroxylysine is converted to 2-aminoadipic semialdehyde (Reaction not part of Rhea [2022-11-04])
17. L-2-Hydroxyglutaric acid + FAD is converted to 2-Ketoglutaric acid + FADH2 (catalysed by L2HGDH; linked disease: L-2-hydrxoglutaric aciduria; Rhea 21253)
18. L-2-Hydroxyglutaric acid + NADH is converted to 2-Ketoglutaric acid + NAD+ (catalysed by MDH2; Rhea 21253)
19. 2-Ketoglutaric acid + NADPH is converted to D-2-Hydroxyglutaric acid + NADPH+ (catalysed by IDH2; linked disease: D-2-hydroxyglutaric aciduria type II; Rhea 49614)
20. 2-Ketoglutaric acid is converted to D-2-Hydroxyglutaric acid (catalysed by ADHFE1; Rhea 49614)
21. D-2-Hydroxyglutaric acid is converted to 2-Ketoglutaric acid (catalysed by D2HGDH; linked disease: D-2-hydroxyglutaric aciduria type I; Rhea 38296)
22. [TCA cycle] leads to 2-Ketoglutaric acid
23. Tryptophan is converted to 2-Oxoadipic acid (Reaction not part of Rhea [2022-11-04])
24. Aspartate + Acetyl coenzyme A is converted to L-N-Acetylaspartate + Coenzyme A (Rhea 14166; PMID 19524112)
25. L-N-Acetylaspartate is converted to Aspartate + Acetyl coenzyme A (catalysed by ACY1; linked disease: Canavan disease; Rhea 14167)

Also drawn, without a connecting line: H⁺

Members (8): ALDH7A1, IDH2, D2HGDH, L2HGDH, MDH2, ADHFE1, ACY1, GCDH

Compounds: Hydroxylysine (CHEBI:60175), Tryptophan (CHEBI:16828), Glutaric acid (CHEBI:17859), Glutaconyl coenzyme A (CHEBI:57353), 3-Hydroxyglutaric acid (CHEBI:39980), FAD (CHEBI:16238), NADPH (CHEBI:16474), Acetyl coenzyme A (CHEBI:15351), glutaryl-coenzyme A (CHEBI:15524), L-2-Aminoadipic acid (CHEBI:37024), FADH2 (CHEBI:17877), Glutaconic acid (CHEBI:24309), NADPH+ (HMDB0000221), L-2-Hydroxyglutaric acid (HMDB0000694), NADH (CHEBI:16908), 2-Oxoadipic acid (CHEBI:15753), L-N-Acetylaspartate (CHEBI:21547), H⁺ (CHEBI:15378), Aspartate (CHEBI:17053), Coenzyme A (CHEBI:15346), Lysine (CHEBI:25094), 2-Ketoglutaric acid (CHEBI:30915), Crotonyl CoA (CHEBI:57332), NAD+ (CHEBI:15846), D-2-Hydroxyglutaric acid (CHEBI:15801), 2-aminoadipic semialdehyde (CHEBI:61515), glutarylcarnitine (CHEBI:73040), 3-hydroxyglutaryl CoA (PubChem-compound 445127)

Pathway name: Cerebral organic acidurias, including diseases
Organism: Bos taurus. WikiPathways WP4519.
This pathway was inferred from Homo sapiens pathway WP4519.gpml (WP4519_r140663) with a 100.0% conversion rate.
Classified as: lysine degradation pathway; 2-hydroxyglutaric aciduria; organic acidemia; Canavan disease; glutaric aciduria type I pathway; disease pathway; D-2-hydroxyglutaric aciduria

This pathway shows disorders related to the accumulation of organic acids in body fluids, resulting in cerebral organic acidurias. Symptoms often include mental or motor retardation, difficulties while moving and epilepsy. For all but one disorder, current treatment options have been proven ineffective. Disorders resulting from an enzyme defect are highlighted in pink. This pathway was inspired by Chapter 8 of the book of Blau (ISBN 3642403360 (978-3642403361)).

Linked pathways: TCA cycle; Saccharopine pathway; Pipecolic acid pathway
Notes on components:
- Glutaconyl coenzyme A: AKA trans-4-carboxybut-2-enoyl-CoA
- 2-Ketoglutaric acid: AKA 2-ketoglutarate, 2-oxoglutarate, 2-oxopentanedioic acid, α-ketoglutarate
- Crotonyl CoA: AKA (E)-but-2-enoyl-CoA
References:
- Arun P et al. (2009) Evidence for mitochondrial and cytoplasmic N-acetylaspartate synthesis in SH-SY5Y neuroblastoma cells. Neurochem Int. PMID 19524112
- Kvittingen EA et al. (1986) N-acetylaspartic aciduria in a child with a progressive cerebral atrophy. Clin Chim Acta. PMID 3769199
- Blau et al. (2014) Physician's Guide to the Diagnosis, Treatment, and Follow-Up of Inherited Metabolic Diseases ISBN 978-3-642-40337-8. ISBN 9783642403361
- Kranendijk M et al. (2010) IDH2 mutations in patients with D-2-hydroxyglutaric aciduria. Science. PMID 20847235
- Hoffmann GF et al. (1995) Early signs and course of disease of glutaryl-CoA dehydrogenase deficiency. J Inherit Metab Dis. PMID 7564239
- Hedlund GL et al. (2006) Glutaric acidemia type 1. Am J Med Genet C Semin Med Genet. PMID 16602100
- Chalmers RA et al. (1980) D-2-hydroxyglutaric aciduria: case report and biochemical studies. J Inherit Metab Dis. PMID 6774165
- BANKER BQ et al. (1964) SPONGY DEGENERATION OF THE CENTRAL NERVOUS SYSTEM IN INFANCY. Neurology. PMID 14239091
- Rzem R et al. (2006) The gene mutated in l-2-hydroxyglutaric aciduria encodes l-2-hydroxyglutarate dehydrogenase. Biochimie. PMID 16005139